Transport, Inner Membrane in Erythrobacter nanhaisediminis CGMCC 1 7715
Subsystem of EMBL GEMs Erythrobacter nanhaisediminis CGMCC 1 7715, a genome-scale metabolic model of Erythrobacter nanhaisediminis CGMCC 1 7715. It holds 93 reactions and 22 genes.
The model file names no subsystems; reactions are grouped by the subsystem or pathway that their identifiers have in BiGG, VMH, KEGG or MetaCyc, so a group may be only a fragment of its pathway.

reaction | equation | compartment | EC | gene rule | PMID
2AGPE120tipp: 2-Acyl-sn-glycero-3-phosphoethanolamine (n-C12:0) transporter via facilitated diffusion (periplasm) | 2-Acyl-sn-glycero-3-phosphoethanolamine (n-C12:0) [periplasm] → 2-Acyl-sn-glycero-3-phosphoethanolamine (n-C12:0) [cytosol] | several | - | - | -
2AGPE140tipp: 2-Acyl-sn-glycero-3-phosphoethanolamine (n-C14:0) transporter via facilitated diffusion (periplasm) | 2-Acyl-sn-glycero-3-phosphoethanolamine (n-C14:0) [periplasm] → 2-Acyl-sn-glycero-3-phosphoethanolamine (n-C14:0) [cytosol] | several | - | - | -
2AGPE141tipp: 2-Acyl-sn-glycero-3-phosphoethanolamine (n-C14:1) transporter via facilitated diffusion (periplasm) | 2-Acyl-sn-glycero-3-phosphoethanolamine (n-C14:1) [periplasm] → 2-Acyl-sn-glycero-3-phosphoethanolamine (n-C14:1) [cytosol] | several | - | - | -
2AGPE161tipp: 2-Acyl-sn-glycero-3-phosphoethanolamine (n-C16:1) transporter via facilitated diffusion (periplasm) | 2-Acyl-sn-glycero-3-phosphoethanolamine (n-C16:1) [periplasm] → 2-Acyl-sn-glycero-3-phosphoethanolamine (n-C16:1) [cytosol] | several | - | - | -
2AGPE180tipp: 2-Acyl-sn-glycero-3-phosphoethanolamine (n-C18:0) transporter via facilitated diffusion (periplasm) | 2-Acyl-sn-glycero-3-phosphoethanolamine (n-C18:0) [periplasm] → 2-Acyl-sn-glycero-3-phosphoethanolamine (n-C18:0) [cytosol] | several | - | - | -
2AGPE181tipp: 2-Acyl-sn-glycero-3-phosphoethanolamine (n-C18:1) transporter via facilitated diffusion (periplasm) | 2-Acyl-sn-glycero-3-phosphoethanolamine (n-C18:1) [periplasm] → 2-Acyl-sn-glycero-3-phosphoethanolamine (n-C18:1) [cytosol] | several | - | - | -
2AGPG120tipp: 2-Acyl-sn-glycero-3-phosphoglycerol (n-C12:0) transporter via facilitated diffusion (periplasm) | 2-Acyl-sn-glycero-3-phosphoglycerol (n-C12:0) [periplasm] → 2-Acyl-sn-glycero-3-phosphoglycerol (n-C12:0) [cytosol] | several | - | - | -
2AGPG140tipp: 2-Acyl-sn-glycero-3-phosphoglycerol (n-C14:0) transporter via facilitated diffusion (periplasm) | 2-Acyl-sn-glycero-3-phosphoglycerol (n-C14:0) [periplasm] → 2-Acyl-sn-glycero-3-phosphoglycerol (n-C14:0) [cytosol] | several | - | - | -
2AGPG141tipp: 2-Acyl-sn-glycero-3-phosphoglycerol (n-C14:1) transporter via facilitated diffusion (periplasm) | 2-Acyl-sn-glycero-3-phosphoglycerol (n-C14:1) [periplasm] → 2-Acyl-sn-glycero-3-phosphoglycerol (n-C14:1) [cytosol] | several | - | - | -
2AGPG160tipp: 2-Acyl-sn-glycero-3-phosphoglycerol (n-C16:0) transporter via facilitated diffusion (periplasm) | 2-Acyl-sn-glycero-3-phosphoglycerol (n-C16:0) [periplasm] → 2-Acyl-sn-glycero-3-phosphoglycerol (n-C16:0) [cytosol] | several | - | - | -
2AGPG161tipp: 2-Acyl-sn-glycero-3-phosphoglycerol (n-C16:1) transporter via facilitated diffusion (periplasm) | 2-Acyl-sn-glycero-3-phosphoglycerol (n-C16:1) [periplasm] → 2-Acyl-sn-glycero-3-phosphoglycerol (n-C16:1) [cytosol] | several | - | - | -
2AGPG180tipp: 2-Acyl-sn-glycero-3-phosphoglycerol (n-C18:0) transporter via facilitated diffusion (periplasm) | 2-Acyl-sn-glycero-3-phosphoglycerol (n-C18:0) [periplasm] → 2-Acyl-sn-glycero-3-phosphoglycerol (n-C18:0) [cytosol] | several | - | - | -
2AGPG181tipp: 2-Acyl-sn-glycero-3-phosphoglycerol (n-C18:1) transporter via facilitated diffusion (periplasm) | 2-Acyl-sn-glycero-3-phosphoglycerol (n-C18:1) [periplasm] → 2-Acyl-sn-glycero-3-phosphoglycerol (n-C18:1) [cytosol] | several | - | - | -
3_4DHBZ1t_pp: 3,4DHBZ1t LPAREN pp RPAREN | H+ [periplasm] + 3,4-Dihydroxybenzoate [periplasm] ⇌ H+ [cytosol] + 3,4-Dihydroxybenzoate [cytosol] | several | - | - | -
3MBt2pp: H+/Isovalerate symport (periplasm) | H+ [periplasm] + 3-Methylbutanoic acid [periplasm] → H+ [cytosol] + 3-Methylbutanoic acid [cytosol] | several | - | WP_090480086.1 | -
3MBt4pp: Na+/Isovalerate symport (periplasm) | Sodium [periplasm] + 3-Methylbutanoic acid [periplasm] → Sodium [cytosol] + 3-Methylbutanoic acid [cytosol] | several | - | WP_090480086.1 | -
ACt2rpp: Acetate reversible transport via proton symport (periplasm) | Acetate [periplasm] + H+ [periplasm] ⇌ Acetate [cytosol] + H+ [cytosol] | several | - | WP_090480086.1 | -
ACt4pp: Na+/Acetate symport (periplasm) | Acetate [periplasm] + Sodium [periplasm] ⇌ Acetate [cytosol] + Sodium [cytosol] | several | - | WP_090480086.1 | -
ARGAGMt7pp: Arginine/agmatine antiport (periplasm) | Agmatine [cytosol] + L-Arginine [periplasm] ⇌ L-Arginine [cytosol] + Agmatine [periplasm] | several | - | WP_090482234.1 | -
ASPt2pp: L-aspartate transport in via proton symport (periplasm) | L-Aspartate [periplasm] + H+ [periplasm] → L-Aspartate [cytosol] + H+ [cytosol] | several | - | WP_090476394.1 | -
BUTt2rpp: Butyrate transport via proton symport, reversible (periplasm) | Butyrate (n-C4:0) [periplasm] + H+ [periplasm] ⇌ Butyrate (n-C4:0) [cytosol] + H+ [cytosol] | several | - | WP_090480086.1 | -
BUTt4pp: Butyrate transport via sodium symport (periplasm) | Butyrate (n-C4:0) [periplasm] + Sodium [periplasm] → Butyrate (n-C4:0) [cytosol] + Sodium [cytosol] | several | - | WP_090480086.1 | -
CATECHOLtpp: Catechol transport via diffusion   periplasm | Catechol [periplasm] ⇌ Catechol [cytosol] | several | - | - | -
CHLt2pp: Choline transport via proton symport (periplasm) | Choline [periplasm] + H+ [periplasm] → Choline [cytosol] + H+ [cytosol] | several | - | WP_090478523.1 | -
CO2tpp: CO2 transporter via diffusion (periplasm) | CO2 [periplasm] ⇌ CO2 [cytosol] | several | - | none (spontaneous) | -
CRNt2rpp: L-carnitine outward transport (H+ antiport) | L-Carnitine [periplasm] + H+ [periplasm] ⇌ L-Carnitine [cytosol] + H+ [cytosol] | several | - | WP_090483064.1 | -
DALAt2pp: D-alanine transport in via proton symport (periplasm) | D-Alanine [periplasm] + H+ [periplasm] → D-Alanine [cytosol] + H+ [cytosol] | several | - | - | -
ETOHtrpp: Ethanol reversible transport via diffusion (periplasm) | Ethanol [periplasm] ⇌ Ethanol [cytosol] | several | - | none (spontaneous) | -
FACOAL40It2pp: Fatty-acid--CoA ligase (isobutanoate transport via vectoral Co-A coupling) | ATP [cytosol] + Coenzyme A [cytosol] + H+ [periplasm] + Isobutyrate [periplasm] → AMP [cytosol] + H+ [cytosol] + Diphosphate [cytosol] + Isobutyryl-CoA [cytosol] | several | - | WP_090479431.1 | -
FACOAL40t2pp: Fatty-acid--CoA ligase (butanoate transport via vectoral Co-A coupling) | ATP [cytosol] + Coenzyme A [cytosol] + Butyrate (n-C4:0) [periplasm] + H+ [periplasm] → AMP [cytosol] + Butanoyl-CoA [cytosol] + H+ [cytosol] + Diphosphate [cytosol] | several | - | WP_090479431.1 | -
FACOAL50It2pp: Fatty-acid--CoA ligase (isovalerate transport via vectoral Co-A coupling) | ATP [cytosol] + Coenzyme A [cytosol] + H+ [periplasm] + 3-Methylbutanoic acid [periplasm] → AMP [cytosol] + H+ [cytosol] + Diphosphate [cytosol] + Isovaleryl-CoA [cytosol] | several | - | WP_090479431.1 | -
FE2Gabcpp: Iron (II) transport via ABC system (GTP) (periplasm) | GTP [cytosol] + H2O [cytosol] + Fe2+ [periplasm] → Fe2+ [cytosol] + GDP [cytosol] + H+ [cytosol] + Phosphate [cytosol] | several | - | WP_090483013.1 | -
FE3Gabcpp: Iron (III) transport via ABC system (GTP) (periplasm) | GTP [cytosol] + H2O [cytosol] + Fe3+ [periplasm] → Fe3+ [cytosol] + GDP [cytosol] + H+ [cytosol] + Phosphate [cytosol] | several | - | WP_090483013.1 | -
FOAMtrpp: Formamide transport | Formamide [cytosol] ⇌ Formamide [periplasm] | several | - | - | -
FUCtpp: L-fucose transport via proton symport (periplasm) | L-Fucose [periplasm] + H+ [periplasm] ⇌ L-Fucose [cytosol] + H+ [cytosol] | several | - | WP_090480506.1 | -
GALURt2rpp: D-galacturonate transport via proton symport, reversible (periplasm) | D-Galacturonate [periplasm] + H+ [periplasm] ⇌ D-Galacturonate [cytosol] + H+ [cytosol] | several | - | WP_090476348.1 | -
GLCURt2rpp: D-glucuronate transport via proton symport, reversible (periplasm) | D-Glucuronate [periplasm] + H+ [periplasm] ⇌ D-Glucuronate [cytosol] + H+ [cytosol] | several | - | WP_090476348.1 | -
GLUt2rpp: L-glutamate transport via proton symport, reversible (periplasm) | L-Glutamate [periplasm] + H+ [periplasm] ⇌ L-Glutamate [cytosol] + H+ [cytosol] | several | - | WP_090476394.1 | -
GLYC3Pt6pp: Glycerol-3-phosphate : phosphate antiporter (periplasm) | Phosphate [cytosol] + Glycerol 3-phosphate [periplasm] → Glycerol 3-phosphate [cytosol] + Phosphate [periplasm] | several | - | - | -
GLYCtpp: Glycerol transport via channel (periplasm) | Glycerol [cytosol] ⇌ Glycerol [periplasm] | several | - | none (spontaneous) | -
GTHRDabc2pp: Glutathione export via ABC system (cytoplasm to periplasm) | ATP [cytosol] + Reduced glutathione [cytosol] + H2O [cytosol] → ADP [cytosol] + H+ [cytosol] + Phosphate [cytosol] + Reduced glutathione [periplasm] | several | - | WP_090476926.1 | -
H2Otpp: H2O transport via diffusion (periplasm) | H2O [periplasm] ⇌ H2O [cytosol] | several | - | none (spontaneous) | -
H2St1pp: H2s transport (periplasm) | Hydrogen sulfide [cytosol] → Hydrogen sulfide [periplasm] | several | - | none (spontaneous) | -
HEXt2rpp: Hexanoate transport via proton symport, reversible (periplasm) | H+ [periplasm] + Hexanoate (n-C6:0) [periplasm] ⇌ H+ [cytosol] + Hexanoate (n-C6:0) [cytosol] | several | - | - | -
INOSTt4pp: Na+/myo-inositol symporter (periplasm) | Myo-Inositol [periplasm] + Sodium [periplasm] → Myo-Inositol [cytosol] + Sodium [cytosol] | several | - | WP_090477835.1 | -
MELIBt2pp: Melibiose transport in via symport (periplasm) | H+ [periplasm] + Melibiose [periplasm] → H+ [cytosol] + Melibiose [cytosol] | several | - | WP_090480343.1 | -
MEOHtrpp: Methanol reversible transport via diffusion (periplasm) | Methanol [periplasm] ⇌ Methanol [cytosol] | several | - | none (spontaneous) | -
OXFOt4pp: Oxalate:Formate antiporter (periplasm) | Formate [cytosol] + Oxalate [periplasm] ⇌ Oxalate [cytosol] + Formate [periplasm] | several | - | - | -
PA120abcpp: Phosphatidate transport via ABC system (n-C12:0, periplasm) | ATP [cytosol] + H2O [cytosol] + 1,2-didodecanoyl-sn-glycerol 3-phosphate [cytosol] → ADP [cytosol] + H+ [cytosol] + Phosphate [cytosol] + 1,2-didodecanoyl-sn-glycerol 3-phosphate [periplasm] | several | - | WP_090476580.1 | -
PA140abcpp: Phosphatidate transport via ABC system (n-C14:0, periplasm) | ATP [cytosol] + H2O [cytosol] + 1,2-ditetradecanoyl-sn-glycerol 3-phosphate [cytosol] → ADP [cytosol] + H+ [cytosol] + Phosphate [cytosol] + 1,2-ditetradecanoyl-sn-glycerol 3-phosphate [periplasm] | several | - | WP_090476580.1 | -
PA141abcpp: Phosphatidate transport via ABC system (n-C14:1, periplasm) | ATP [cytosol] + H2O [cytosol] + 1,2-ditetradec-7-enoyl-sn-glycerol 3-phosphate [cytosol] → ADP [cytosol] + H+ [cytosol] + Phosphate [cytosol] + 1,2-ditetradec-7-enoyl-sn-glycerol 3-phosphate [periplasm] | several | - | WP_090476580.1 | -
PA160abcpp: Phosphatidate transport via ABC system (n-C16:0, periplasm) | ATP [cytosol] + H2O [cytosol] + 1,2-dihexadecanoyl-sn-glycerol 3-phosphate [cytosol] → ADP [cytosol] + H+ [cytosol] + Phosphate [cytosol] + 1,2-dihexadecanoyl-sn-glycerol 3-phosphate [periplasm] | several | - | WP_090476580.1 | -
PA161abcpp: Phosphatidate transport via ABC system (n-C16:1, periplasm) | ATP [cytosol] + H2O [cytosol] + 1,2-dihexadec-9-enoyl-sn-glycerol 3-phosphate [cytosol] → ADP [cytosol] + H+ [cytosol] + Phosphate [cytosol] + 1,2-dihexadec-9-enoyl-sn-glycerol 3-phosphate [periplasm] | several | - | WP_090476580.1 | -
PA180abcpp: Phosphatidate transport via ABC system (n-C18:0, periplasm) | ATP [cytosol] + H2O [cytosol] + 1,2-dioctadecanoyl-sn-glycerol 3-phosphate [cytosol] → ADP [cytosol] + H+ [cytosol] + Phosphate [cytosol] + 1,2-dioctadecanoyl-sn-glycerol 3-phosphate [periplasm] | several | - | WP_090476580.1 | -
PA181abcpp: Phosphatidate transport via ABC system (n-C18:1, periplasm) | ATP [cytosol] + H2O [cytosol] + 1,2-dioctadec-11-enoyl-sn-glycerol 3-phosphate [cytosol] → ADP [cytosol] + H+ [cytosol] + Phosphate [cytosol] + 1,2-dioctadec-11-enoyl-sn-glycerol 3-phosphate [periplasm] | several | - | WP_090476580.1 | -
PE120abcpp: Phosphatidylethanolamine transport via ABC system (n-C12:0, periplasm) | ATP [cytosol] + H2O [cytosol] + Phosphatidylethanolamine (didodecanoyl, n-C12:0) [cytosol] → ADP [cytosol] + H+ [cytosol] + Phosphate [cytosol] + Phosphatidylethanolamine (didodecanoyl, n-C12:0) [periplasm] | several | - | WP_090476580.1 or WP_090480454.1 | -
PE140abcpp: Phosphatidylethanolamine transport via ABC system (n-C14:0, periplasm) | ATP [cytosol] + H2O [cytosol] + Phosphatidylethanolamine (ditetradecanoyl, n-C14:0) [cytosol] → ADP [cytosol] + H+ [cytosol] + Phosphate [cytosol] + Phosphatidylethanolamine (ditetradecanoyl, n-C14:0) [periplasm] | several | - | WP_090476580.1 | -
PE141abcpp: Phosphatidylethanolamine transport via ABC system (n-C14:1, periplasm) | ATP [cytosol] + H2O [cytosol] + Phosphatidylethanolamine (ditetradec-7-enoyl, n-C14:1) [cytosol] → ADP [cytosol] + H+ [cytosol] + Phosphate [cytosol] + Phosphatidylethanolamine (ditetradec-7-enoyl, n-C14:1) [periplasm] | several | - | WP_090476580.1 | -
PE160abcpp: Phosphatidylethanolamine transport via ABC system (n-C16:0, periplasm) | ATP [cytosol] + H2O [cytosol] + Phosphatidylethanolamine (dihexadecanoyl, n-C16:0) [cytosol] → ADP [cytosol] + H+ [cytosol] + Phosphate [cytosol] + Phosphatidylethanolamine (dihexadecanoyl, n-C16:0) [periplasm] | several | - | WP_090476580.1 or WP_090480454.1 | -
PE161abcpp: Phosphatidylethanolamine transport via ABC system (n-C16:1, periplasm) | ATP [cytosol] + H2O [cytosol] + Phosphatidylethanolamine (dihexadec-9enoyl, n-C16:1) [cytosol] → ADP [cytosol] + H+ [cytosol] + Phosphate [cytosol] + Phosphatidylethanolamine (dihexadec-9enoyl, n-C16:1) [periplasm] | several | - | WP_090476580.1 or WP_090480454.1 | -
PE180abcpp: Phosphatidylethanolamine transport via ABC system (n-C18:0, periplasm) | ATP [cytosol] + H2O [cytosol] + Phosphatidylethanolamine (dioctadecanoyl, n-C18:0) [cytosol] → ADP [cytosol] + H+ [cytosol] + Phosphate [cytosol] + Phosphatidylethanolamine (dioctadecanoyl, n-C18:0) [periplasm] | several | - | WP_090476580.1 or WP_090480454.1 | -
PE181abcpp: Phosphatidylethanolamine transport via ABC system (n-C18:1, periplasm) | ATP [cytosol] + H2O [cytosol] + Phosphatidylethanolamine (dioctadec-11-enoyl, n-C18:1) [cytosol] → ADP [cytosol] + H+ [cytosol] + Phosphate [cytosol] + Phosphatidylethanolamine (dioctadec-11-enoyl, n-C18:1) [periplasm] | several | - | WP_090476580.1 or WP_090480454.1 | -
PG120abcpp: Phosphatidylglycerol transport via ABC system (n-C12:0, periplasm) | ATP [cytosol] + H2O [cytosol] + Phosphatidylglycerol (didodecanoyl, n-C12:0) [cytosol] → ADP [cytosol] + H+ [cytosol] + Phosphate [cytosol] + Phosphatidylglycerol (didodecanoyl, n-C12:0) [periplasm] | several | - | WP_090476580.1 | -
PG140abcpp: Phosphatidylglycerol transport via ABC system (n-C14:0, periplasm) | ATP [cytosol] + H2O [cytosol] + Phosphatidylglycerol (ditetradecanoyl, n-C14:0) [cytosol] → ADP [cytosol] + H+ [cytosol] + Phosphate [cytosol] + Phosphatidylglycerol (ditetradecanoyl, n-C14:0) [periplasm] | several | - | WP_090476580.1 | -
PG141abcpp: Phosphatidylglycerol transport via ABC system (n-C14:1, periplasm) | ATP [cytosol] + H2O [cytosol] + Phosphatidylglycerol (ditetradec-7-enoyl, n-C14:1) [cytosol] → ADP [cytosol] + H+ [cytosol] + Phosphate [cytosol] + Phosphatidylglycerol (ditetradec-7-enoyl, n-C14:1) [periplasm] | several | - | WP_090476580.1 | -
PG160abcpp: Phosphatidylglycerol transport via ABC system (n-C16:0, periplasm) | ATP [cytosol] + H2O [cytosol] + Phosphatidylglycerol (dihexadecanoyl, n-C16:0) [cytosol] → ADP [cytosol] + H+ [cytosol] + Phosphate [cytosol] + Phosphatidylglycerol (dihexadecanoyl, n-C16:0) [periplasm] | several | - | WP_090476580.1 | -
PG161abcpp: Phosphatidylglycerol transport via ABC system (n-C16:1, periplasm) | ATP [cytosol] + H2O [cytosol] + Phosphatidylglycerol (dihexadec-9-enoyl, n-C16:1) [cytosol] → ADP [cytosol] + H+ [cytosol] + Phosphate [cytosol] + Phosphatidylglycerol (dihexadec-9-enoyl, n-C16:1) [periplasm] | several | - | WP_090476580.1 | -
PG180abcpp: Phosphatidylglycerol transport via ABC system (n-C18:0, periplasm) | ATP [cytosol] + H2O [cytosol] + Phosphatidylglycerol (dioctadecanoyl, n-C18:0) [cytosol] → ADP [cytosol] + H+ [cytosol] + Phosphate [cytosol] + Phosphatidylglycerol (dioctadecanoyl, n-C18:0) [periplasm] | several | - | WP_090476580.1 | -
PG181abcpp: Phosphatidylglycerol transport via ABC system (n-C18:1, periplasm) | ATP [cytosol] + H2O [cytosol] + Phosphatidylglycerol (dioctadec-11-enoyl, n-C18:1) [cytosol] → ADP [cytosol] + H+ [cytosol] + Phosphate [cytosol] + Phosphatidylglycerol (dioctadec-11-enoyl, n-C18:1) [periplasm] | several | - | WP_090476580.1 | -
PGP120abcpp: Phosphatidylglycerophosphate transport via ABC system (n-C12:0, periplasm) | ATP [cytosol] + H2O [cytosol] + Phosphatidylglycerophosphate (didodecanoyl, n-C12:0) [cytosol] → ADP [cytosol] + H+ [cytosol] + Phosphate [cytosol] + Phosphatidylglycerophosphate (didodecanoyl, n-C12:0) [periplasm] | several | - | WP_090476580.1 or WP_090480454.1 | -
PGP140abcpp: Phosphatidylglycerophosphate transport via ABC system (n-C14:0, periplasm) | ATP [cytosol] + H2O [cytosol] + Phosphatidylglycerophosphate (ditetradecanoyl, n-C14:0) [cytosol] → ADP [cytosol] + H+ [cytosol] + Phosphate [cytosol] + Phosphatidylglycerophosphate (ditetradecanoyl, n-C14:0) [periplasm] | several | - | WP_090476580.1 | -
PGP141abcpp: Phosphatidylglycerophosphate transport via ABC system (n-C14:1, periplasm) | ATP [cytosol] + H2O [cytosol] + Phosphatidylglycerophosphate (ditetradec-7-enoyl, n-C14:1) [cytosol] → ADP [cytosol] + H+ [cytosol] + Phosphate [cytosol] + Phosphatidylglycerophosphate (ditetradec-7-enoyl, n-C14:1) [periplasm] | several | - | WP_090476580.1 | -
PGP160abcpp: Phosphatidylglycerophosphate transport via ABC system (n-C16:0, periplasm) | ATP [cytosol] + H2O [cytosol] + Phosphatidylglycerophosphate (dihexadecanoyl, n-C16:0) [cytosol] → ADP [cytosol] + H+ [cytosol] + Phosphate [cytosol] + Phosphatidylglycerophosphate (dihexadecanoyl, n-C16:0) [periplasm] | several | - | WP_090476580.1 or WP_090480454.1 | -
PGP161abcpp: Phosphatidylglycerophosphate transport via ABC system (n-C16:1, periplasm) | ATP [cytosol] + H2O [cytosol] + Phosphatidylglycerophosphate (dihexadec-9-enoyl, n-C16:1) [cytosol] → ADP [cytosol] + H+ [cytosol] + Phosphate [cytosol] + Phosphatidylglycerophosphate (dihexadec-9-enoyl, n-C16:1) [periplasm] | several | - | WP_090476580.1 or WP_090480454.1 | -
PGP180abcpp: Phosphatidylglycerophosphate transport via ABC system (n-C18:0, periplasm) | ATP [cytosol] + H2O [cytosol] + Phosphatidylglycerophosphate (dioctadecanoyl, n-C18:0) [cytosol] → ADP [cytosol] + H+ [cytosol] + Phosphate [cytosol] + Phosphatidylglycerophosphate (dioctadecanoyl, n-C18:0) [periplasm] | several | - | WP_090476580.1 or WP_090480454.1 | -
PGP181abcpp: Phosphatidylglycerophosphate transport via ABC system (n-C18:1, periplasm) | ATP [cytosol] + H2O [cytosol] + Phosphatidylglycerophosphate (dioctadec-11-enoyl, n-C18:1) [cytosol] → ADP [cytosol] + H+ [cytosol] + Phosphate [cytosol] + Phosphatidylglycerophosphate (dioctadec-11-enoyl, n-C18:1) [periplasm] | several | - | WP_090476580.1 or WP_090480454.1 | -
PPA_1pp: Inorganic diphosphatase (one proton translocation) (periplasm) | H2O [cytosol] + Diphosphate [cytosol] → 2 Phosphate [cytosol] + H+ [periplasm] | several | 3.6.1.1 | WP_090482253.1 | -
PPAt2pp: H+/Propionate symporter (periplasm) | H+ [periplasm] + Propionate (n-C3:0) [periplasm] → H+ [cytosol] + Propionate (n-C3:0) [cytosol] | several | - | WP_090480086.1 | -
PPAt4pp: Na+/Propionate symporter (periplasm) | Sodium [periplasm] + Propionate (n-C3:0) [periplasm] → Sodium [cytosol] + Propionate (n-C3:0) [cytosol] | several | - | WP_090480086.1 or WP_090481002.1 | -
PROGLYabcpp: L-Prolinylglycine (Pro-Gly) transport via ABC system (periplasm) | ATP [cytosol] + H2O [cytosol] + L-Prolinylglycine [periplasm] → ADP [cytosol] + H+ [cytosol] + Phosphate [cytosol] + L-Prolinylglycine [cytosol] | several | - | - | -
PROt2rpp: L-proline reversible transport via proton symport (periplasm) | H+ [periplasm] + L-Proline [periplasm] ⇌ H+ [cytosol] + L-Proline [cytosol] | several | - | WP_090483064.1 | -
PROt4pp: Na+/Proline-L symporter (periplasm) | Sodium [periplasm] + L-Proline [periplasm] → Sodium [cytosol] + L-Proline [cytosol] | several | - | WP_090481002.1 | -
PYRt2rpp: Pyruvate reversible transport via proton symport (periplasm) | H+ [periplasm] + Pyruvate [periplasm] ⇌ H+ [cytosol] + Pyruvate [cytosol] | several | - | WP_090480086.1 | -
PYRt4pp: Pyruvate transport via sodium symport | Sodium [periplasm] + Pyruvate [periplasm] → Sodium [cytosol] + Pyruvate [cytosol] | several | - | WP_090480086.1 | -
SALCHS4abcpp: Salmochelin S4 transport via ABC system periplasm | ATP [cytosol] + H2O [cytosol] + Salmochelin-S4 [cytosol] → ADP [cytosol] + H+ [cytosol] + Phosphate [cytosol] + Salmochelin-S4 [periplasm] | several | - | WP_090483090.1 | -
TAURabcpp: Taurine transport via ABC system (periplasm) | ATP [cytosol] + H2O [cytosol] + Taurine [periplasm] → ADP [cytosol] + H+ [cytosol] + Phosphate [cytosol] + Taurine [cytosol] | several | 3.6.3.36 | - | -
UHBZ1t_pp: UHBZ1t LPAREN pp RPAREN | H+ [periplasm] + 4-Hydroxybenzoate [periplasm] ⇌ 4-Hydroxybenzoate [cytosol] + H+ [cytosol] | several | - | - | -
CRNDt2rpp: D-carnitine outward transport (H+ antiport) | D-Carnitine [periplasm] + H+ [periplasm] ⇌ D-Carnitine [cytosol] + H+ [cytosol] | several | - | WP_090483064.1 | -
CRNt8pp: L-carnitine/D-carnitine antiporter (periplasm) | D-Carnitine [cytosol] + L-Carnitine [periplasm] → L-Carnitine [cytosol] + D-Carnitine [periplasm] | several | - | - | -
DARBt2rpp: D-arabinose transport via proton symport (periplasm) | H+ [periplasm] + D Arabinose [periplasm] → H+ [cytosol] + D Arabinose [cytosol] | several | - | - | -
DARBt3ipp: D-arabinose transport via proton antiport (periplasm) | H+ [periplasm] + D Arabinose [cytosol] → H+ [cytosol] + D Arabinose [periplasm] | several | - | WP_090480514.1 | -
INDOLEt2pp: Indole transport via proton symport, irreversible (periplasm) | H+ [cytosol] + Indole [cytosol] → H+ [periplasm] + Indole [periplasm] | several | - | WP_061926347.1 or WP_090477165.1 or (WP_061926347.1 and WP_090477167.1) or (WP_061926347.1 and WP_090477037.1 and WP_090477167.1) | -
INDOLEt2rpp: Indole transport via proton symport, reversible (periplasm) | H+ [periplasm] + Indole [periplasm] ⇌ H+ [cytosol] + Indole [cytosol] | several | - | - | -

Genes: WP_090480086.1, WP_090482234.1, WP_090476394.1, WP_090478523.1, WP_090483064.1, WP_090480514.1, WP_090479431.1, WP_090483013.1, WP_090480506.1, WP_090476348.1, WP_090476926.1, WP_061926347.1, WP_090477165.1, WP_090477167.1, WP_090477037.1, WP_090477835.1, WP_090480343.1, WP_090476580.1, WP_090480454.1, WP_090482253.1, WP_090481002.1, WP_090483090.1